MapMan bin: Protein homeostasis > ubiquitin-proteasome system > 26S proteasome > 19S regulatory particle > ATPase components > regulatory component RPT6
Species: Arabidopsis thaliana
Database: MapMan bin assignment (PLAZA 5.0)
Identifier: 19.2.5.2.1.6
Parent bin: Protein homeostasis > ubiquitin-proteasome system > 26S proteasome > 19S regulatory particle > ATPase components

Genes assigned to this bin (2):
- RPT6A (regulatory particle triple-A ATPase 6A)
- AT5G20000 (AAA-type ATPase family protein)
